Pathway: alpha-Linolenic acid metabolism - Oryzomicrobium terrae
KEGG pathway otr00592
Organism: Oryzomicrobium terrae (Prokaryotes > Bacteria > Betaproteobacteria > Oryzomicrobium)
Genes are placed on KEGG's reference pathway by orthology. The organism may not use every step.
Only part of this genome's gene assignments is listed here.
Class: Metabolism > Lipid metabolism

Reactions
  3-Oxo-OPC8-CoA => OPC6-CoA. OPC6-CoA + Acetyl-CoA <=> CoA + 3-Oxo-OPC8-CoA (R07891, EC 2.3.1.16). Catalysed by acetyl-CoA acyltransferase: fadA (OTERR_22140), fadA (OTERR_26510).
  3-Oxo-OPC6-CoA => OPC4-CoA. OPC4-CoA + Acetyl-CoA <=> CoA + 3-Oxo-OPC6-CoA (R07895, EC 2.3.1.16). Catalysed by acetyl-CoA acyltransferase: fadA.
  3-Oxo-OPC4-CoA => (+)-7-Isojasmonic acid CoA. (+)-7-Isojasmonic acid CoA + Acetyl-CoA <=> CoA + 3-Oxo-OPC4-CoA (R07899, EC 2.3.1.16). Catalysed by acetyl-CoA acyltransferase: fadA.
  Phosphatidylcholine => (9Z,12Z,15Z)-Octadecatrienoic acid. Phosphatidylcholine + H2O <=> 1-Acyl-sn-glycero-3-phosphocholine + (9Z,12Z,15Z)-Octadecatrienoic acid (R07859, EC 3.1.1.4). Catalysed by phospholipase A1/A2: pldA (OTERR_22370).
  Phosphatidylcholine => (9Z,12Z,15Z)-Octadecatrienoic acid. Phosphatidylcholine + H2O <=> 2-Acyl-sn-glycero-3-phosphocholine + (9Z,12Z,15Z)-Octadecatrienoic acid (R07860, EC 3.1.1.32). Catalysed by phospholipase A1/A2: pldA.
